A KEGG organism pathway
Organism: Tyto alba (Barn owl) (Eukaryotes > Animals > Birds > Strigiformes)
Derived from the reference map by orthology, which does not show that the pathway is active here.

## Reaction sequence 1
1) Uracil <=> 5,6-Dihydrouracil. 5,6-Dihydrouracil + NADP+ <=> Uracil + NADPH + H+ (R00978, EC 1.3.1.2). Catalysed by dihydropyrimidine dehydrogenase (NADP+): DPYD (104359316).
2) 5,6-Dihydrouracil <=> 3-Ureidopropionate. 5,6-Dihydrouracil + H2O <=> 3-Ureidopropionate (R02269, EC 3.5.2.2). Catalysed by dihydropyrimidinase: DPYS (104359027).
3) 3-Ureidopropionate => beta-Alanine. 3-Ureidopropionate + H2O <=> beta-Alanine + CO2 + Ammonia (R00905, EC 3.5.1.6). Catalysed by beta-ureidopropionase: UPB1 (104360523).
4) New starting compound: Thymine <=> (R)-5,6-Dihydrothymine. (R)-5,6-Dihydrothymine + NADP+ <=> Thymine + NADPH + H+ (R01415, EC 1.3.1.2). Catalysed by dihydropyrimidine dehydrogenase (NADP+): DPYD.
5) (R)-5,6-Dihydrothymine <=> (R)-3-Ureidoisobutyrate. (R)-5,6-Dihydrothymine + H2O <=> (R)-3-Ureidoisobutyrate (R03055, EC 3.5.2.2). Catalysed by dihydropyrimidinase: DPYS.
6) (R)-3-Ureidoisobutyrate => (R)-3-Amino-2-methylpropanoate. (R)-3-Ureidoisobutyrate + H2O <=> (R)-3-Amino-2-methylpropanoate + CO2 + Ammonia (R04666, EC 3.5.1.6). Catalysed by beta-ureidopropionase: UPB1.

## Reaction sequence 2
1) UDP => dUDP. dUDP + Thioredoxin disulfide + H2O <=> Thioredoxin + UDP (R02018, EC 1.17.4.1). Catalysed by ribonucleoside-diphosphate reductase subunit M1: RRM1 (104355945); ribonucleoside-diphosphate reductase subunit M2: RRM2 (104367020), RRM2B (104367236).
2) dUDP <=> dUTP. ATP + dUDP <=> ADP + dUTP (R02331, EC 2.7.4.6). Catalysed by nucleoside-diphosphate kinase: NME6 (104356122), NME7 (104365950), 104367287, 116962205, NME3 (116963003); adenylate/nucleoside-diphosphate kinase: AK9 (104368042).
3) dUTP => dUMP. dUTP + H2O <=> dUMP + Diphosphate (R02100, EC 3.6.1.23). Catalysed by dUTP diphosphatase: DUT (104368751), 116959944, 116960453, 122154710.
4) dUMP => dTMP. dUMP + 5,10-Methylenetetrahydrofolate <=> Dihydrofolate + dTMP (R02101, EC 2.1.1.45). Catalysed by thymidylate synthase: TYMS (104365488).
5) dTMP => dTDP. ATP + dTMP <=> ADP + dTDP (R02094, EC 2.7.4.9). Catalysed by dTMP kinase: DTYMK (104365724).
6) dTDP <=> dTTP. ATP + dTDP <=> ADP + dTTP (R02093, EC 2.7.4.6). Catalysed by nucleoside-diphosphate kinase: NME6, NME7, 104367287, 116962205, NME3; adenylate/nucleoside-diphosphate kinase: AK9.

## Reaction sequence 3
1) UMP <=> UDP. ATP + UMP <=> ADP + UDP (R00158, EC 2.7.4.14). Catalysed by UMP-CMP kinase: CMPK1 (104366183); UMP-CMP kinase 2, mitochondrial: CMPK2 (116965642).
2) UDP <=> UTP. ATP + UDP <=> ADP + UTP (R00156, EC 2.7.4.6). Catalysed by nucleoside-diphosphate kinase: NME6, NME7, 104367287, 116962205, NME3; adenylate/nucleoside-diphosphate kinase: AK9.
3) UTP => CTP. ATP + UTP + Ammonia <=> ADP + Orthophosphate + CTP (R00571, EC 6.3.4.2). Catalysed by CTP synthase: CTPS2 (104361253), CTPS1 (104361681). Alternatively: ATP + UTP + L-Glutamine + H2O <=> ADP + Orthophosphate + CTP + L-Glutamate (R00573, EC 6.3.4.2). Catalysed by CTP synthase: CTPS2, CTPS1.
4) CTP <=> CDP. ATP + CDP <=> ADP + CTP (R00570, EC 2.7.4.6). Catalysed by nucleoside-diphosphate kinase: NME6, NME7, 104367287, 116962205, NME3; adenylate/nucleoside-diphosphate kinase: AK9.

## Reaction sequence 4
1) ADP => dADP. dADP + Thioredoxin disulfide + H2O <=> Thioredoxin + ADP (R02017, EC 1.17.4.1). Catalysed by ribonucleoside-diphosphate reductase subunit M1: RRM1; ribonucleoside-diphosphate reductase subunit M2: RRM2, RRM2B.
2) dADP => dATP. ATP + dADP <=> ADP + dATP (R01137, EC 2.7.4.6). Catalysed by nucleoside-diphosphate kinase: NME6, NME7, 104367287, 116962205, NME3; adenylate/nucleoside-diphosphate kinase: AK9.
3) New starting compound: GDP => dGDP. dGDP + Thioredoxin disulfide + H2O <=> GDP + Thioredoxin (R02019, EC 1.17.4.1). Catalysed by ribonucleoside-diphosphate reductase subunit M1: RRM1; ribonucleoside-diphosphate reductase subunit M2: RRM2, RRM2B.
4) dGDP => dGTP. ATP + dGDP <=> ADP + dGTP (R01857, EC 2.7.4.6). Catalysed by nucleoside-diphosphate kinase: NME6, NME7, 104367287, 116962205, NME3; adenylate/nucleoside-diphosphate kinase: AK9.
5) New starting compound: CDP => dCDP. dCDP + Thioredoxin disulfide + H2O <=> Thioredoxin + CDP (R02024, EC 1.17.4.1). Catalysed by ribonucleoside-diphosphate reductase subunit M1: RRM1; ribonucleoside-diphosphate reductase subunit M2: RRM2, RRM2B.
6) dCDP <=> dCTP. ATP + dCDP <=> ADP + dCTP (R02326, EC 2.7.4.6). Catalysed by nucleoside-diphosphate kinase: NME6, NME7, 104367287, 116962205, NME3; adenylate/nucleoside-diphosphate kinase: AK9.
7) New starting compound: UDP => dUDP. Reaction R02018 (RRM1, RRM2, RRM2B), as in step 1 of reaction sequence 2.
8) dUDP <=> dUTP. Reaction R02331 (NME6, NME7, 104367287, 116962205, NME3, AK9), as in step 2 of reaction sequence 2.

## Reaction sequence 5
1) L-Glutamine => Carbamoyl phosphate. 2 ATP + L-Glutamine + HCO3- + H2O <=> 2 ADP + Orthophosphate + L-Glutamate + Carbamoyl phosphate (R00575, EC 6.3.5.5). Catalysed by carbamoyl-phosphate synthase / aspartate carbamoyltransferase / dihydroorotase: CAD (116965192).
2) Carbamoyl phosphate => N-Carbamoyl-L-aspartate. Carbamoyl phosphate + L-Aspartate <=> Orthophosphate + N-Carbamoyl-L-aspartate (R01397, EC 2.1.3.2). Catalysed by carbamoyl-phosphate synthase / aspartate carbamoyltransferase / dihydroorotase: CAD.
3) N-Carbamoyl-L-aspartate <=> (S)-Dihydroorotate. (S)-Dihydroorotate + H2O <=> N-Carbamoyl-L-aspartate (R01993, EC 3.5.2.3). Catalysed by carbamoyl-phosphate synthase / aspartate carbamoyltransferase / dihydroorotase: CAD.
4) (S)-Dihydroorotate <=> Orotate. (S)-Dihydroorotate + Quinone <=> Orotate + Hydroquinone (R01868, EC 1.3.5.2). Catalysed by dihydroorotate dehydrogenase: DHODH (116958890).
5) Orotate + 5-Phospho-alpha-D-ribose 1-diphosphate <=> Orotidine 5'-phosphate. Orotidine 5'-phosphate + Diphosphate <=> Orotate + 5-Phospho-alpha-D-ribose 1-diphosphate (R01870, EC 2.4.2.10). Catalysed by uridine monophosphate synthetase: UMPS (104356072).
6) Orotidine 5'-phosphate => UMP. Orotidine 5'-phosphate <=> UMP + CO2 (R00965, EC 4.1.1.23). Catalysed by uridine monophosphate synthetase: UMPS.

## Further reactions
- UMP => Uridine. UMP + H2O <=> Uridine + Orthophosphate (R00963, EC 3.1.3.5). Catalysed by 5'-nucleotidase: 104357508, 104359556, NT5M (104362705), NT5C2 (104362785), NT5C (104363845), NT5C1A (104368792), 116959026; 5'-nucleotidase: NT5E (104362429).
- Uridine => UMP. ATP + Uridine <=> ADP + UMP (R00964, EC 2.7.1.48). Catalysed by uridine kinase: UCK1 (104356286), UCK2 (104368070), UCKL1 (104368392), 116965195.
- Uracil <=> Pseudouridine 5'-phosphate. Uracil + D-Ribose 5-phosphate <=> Pseudouridine 5'-phosphate + H2O (R01055, EC 4.2.1.70). Catalysed by pseudouridylate synthase / pseudouridine kinase: 104365792.
- Uridine => UMP. UTP + Uridine <=> UDP + UMP (R00967). Catalysed by uridine kinase: UCK1, UCK2, UCKL1, 116965195.
- Uridine => UMP. GTP + Uridine <=> GDP + UMP (R00968, EC 2.7.1.48). Catalysed by uridine kinase: UCK1, UCK2, UCKL1, 116965195.
- Uridine => UMP. ITP + Uridine <=> IDP + UMP (R00970). Catalysed by uridine kinase: UCK1, UCK2, UCKL1, 116965195.
- Uridine <=> Uracil. Uridine + Orthophosphate <=> Uracil + alpha-D-Ribose 1-phosphate (R01876, EC 2.4.2.3). Catalysed by uridine phosphorylase: UPP1 (104357618), UPP2 (104363455).
- Uridine => UMP. dGTP + Uridine <=> dGDP + UMP (R01880). Catalysed by uridine kinase: UCK1, UCK2, UCKL1, 116965195.
- Uridine => UMP. dTTP + Uridine <=> dTDP + UMP (R02097). Catalysed by uridine kinase: UCK1, UCK2, UCKL1, 116965195.
- Uridine => UMP. dCTP + Uridine <=> dCDP + UMP (R02327). Catalysed by uridine kinase: UCK1, UCK2, UCKL1, 116965195.
- Uridine => UMP. dUTP + Uridine <=> dUDP + UMP (R02332). Catalysed by uridine kinase: UCK1, UCK2, UCKL1, 116965195.
- UDP => UMP. UDP + H2O <=> UMP + Orthophosphate (R00155, EC 3.6.1.5, 3.6.1.6). Catalysed by apyrase: 104358206, ENTPD1 (104360844), 104363868, ENTPD3 (104365752), 116964210; ectonucleoside triphosphate diphosphohydrolase 5/6: ENTPD6 (104355939), ENTPD5 (104367742); soluble calcium-activated nucleotidase 1: CANT1 (104363503); ectonucleoside triphosphate diphosphohydrolase 4: ENTPD4 (104363903).
- dUMP => dUDP. ATP + dUMP <=> ADP + dUDP (R02098, EC 2.7.4.9). Catalysed by dTMP kinase: DTYMK.
- dUMP => Deoxyuridine. dUMP + H2O <=> Deoxyuridine + Orthophosphate (R02102, EC 3.1.3.5, 3.1.3.89). Catalysed by 5'-nucleotidase: 104357508, 104359556, NT5M, NT5C2, NT5C, NT5C1A, 116959026; 5'-deoxynucleotidase: HDDC2 (104355898); 5'-nucleotidase: NT5E.
- Deoxyuridine => dUMP. ATP + Deoxyuridine <=> ADP + dUMP (R02099, EC 2.7.1.21). Catalysed by thymidine kinase: TK1 (104355990), TK2 (104362060).
- Deoxyuridine <=> Uracil. Deoxyuridine + Orthophosphate <=> Uracil + 2-Deoxy-D-ribose 1-phosphate (R02484, EC 2.4.2.3). Catalysed by uridine phosphorylase: UPP1, UPP2.
- dTMP => Thymidine. dTMP + H2O <=> Thymidine + Orthophosphate (R01569, EC 3.1.3.5, 3.1.3.89). Catalysed by 5'-nucleotidase: 104357508, 104359556, NT5M, NT5C2, NT5C, NT5C1A, 116959026; 5'-deoxynucleotidase: HDDC2; 5'-nucleotidase: NT5E.
- Thymidine => dTMP. ATP + Thymidine <=> ADP + dTMP (R01567, EC 2.7.1.21). Catalysed by thymidine kinase: TK1, TK2.
- dTDP => dTMP. dTDP + H2O <=> dTMP + Orthophosphate (R02092, EC 3.6.1.5). Catalysed by apyrase: 104358206, ENTPD1, 104363868, ENTPD3, 116964210.
- dTTP => dTDP. dTTP + H2O <=> dTDP + Orthophosphate (R02095, EC 3.6.1.5). Catalysed by apyrase: 104358206, ENTPD1, 104363868, ENTPD3, 116964210.
- dTTP => dTMP. dTTP + H2O <=> dTMP + Diphosphate (R11323, EC 3.6.1.9, 3.6.1.-). Catalysed by ectonucleotide pyrophosphatase/phosphodiesterase family member 1/3: ENPP3 (104358691), ENPP1 (104363775); putative bifunctional nucleoside triphosphate pyrophosphatase / methyltransferase: ASMTL (104356354).
- UTP => UDP. UTP + H2O <=> UDP + Orthophosphate (R00159, EC 3.6.1.5). Catalysed by apyrase: 104358206, ENTPD1, 104363868, ENTPD3, 116964210.
- UTP => UMP. UTP + H2O <=> UMP + Diphosphate (R00662, EC 3.6.1.9, 3.6.1.-). Catalysed by ectonucleotide pyrophosphatase/phosphodiesterase family member 1/3: ENPP3, ENPP1; putative bifunctional nucleoside triphosphate pyrophosphatase / methyltransferase: ASMTL.
- CTP => CMP. CTP + H2O <=> CMP + Diphosphate (R00515, EC 3.6.1.9, 3.6.1.-). Catalysed by ectonucleotide pyrophosphatase/phosphodiesterase family member 1/3: ENPP3, ENPP1; putative bifunctional nucleoside triphosphate pyrophosphatase / methyltransferase: ASMTL.
- Cytidine => CMP. ATP + Cytidine <=> ADP + CMP (R00513, EC 2.7.1.48). Catalysed by uridine kinase: UCK1, UCK2, UCKL1, 116965195.
- CMP => Cytidine. CMP + H2O <=> Cytidine + Orthophosphate (R00511, EC 3.1.3.5, 3.1.3.91). Catalysed by 5'-nucleotidase: 104357508, 104359556, NT5M, NT5C2, NT5C, NT5C1A, 116959026; 5'-nucleotidase: NT5E; 7-methylguanosine nucleotidase: NT5C3B (104363035), NT5C3A (104368114).
- Cytidine => CMP. UTP + Cytidine <=> UDP + CMP (R00516). Catalysed by uridine kinase: UCK1, UCK2, UCKL1, 116965195.
- CMP <=> CDP. ATP + CMP <=> ADP + CDP (R00512, EC 2.7.4.14). Catalysed by UMP-CMP kinase: CMPK1; UMP-CMP kinase 2, mitochondrial: CMPK2.
- CDP => CMP. CDP + H2O <=> CMP + Orthophosphate (R00514, EC 3.6.1.5). Catalysed by apyrase: 104358206, ENTPD1, 104363868, ENTPD3, 116964210.
- dCMP => dUMP. dCMP + H2O <=> dUMP + Ammonia (R01663, EC 3.5.4.12). Catalysed by dCMP deaminase: DCTD (104363124).
- dCMP => Deoxycytidine. dCMP + H2O <=> Deoxycytidine + Orthophosphate (R01664, EC 3.1.3.5, 3.1.3.89). Catalysed by 5'-nucleotidase: 104357508, 104359556, NT5M, NT5C2, NT5C, NT5C1A, 116959026; 5'-deoxynucleotidase: HDDC2; 5'-nucleotidase: NT5E.
- Deoxycytidine => dCMP. ATP + Deoxycytidine <=> ADP + dCMP (R01666, EC 2.7.1.74). Catalysed by deoxycitidine/deoxyadenosine/deoxyguanosine kinase: 104356318, DCK (104367925).
- dCMP <=> dCDP. ATP + dCMP <=> ADP + dCDP (R01665, EC 2.7.4.14). Catalysed by UMP-CMP kinase: CMPK1; UMP-CMP kinase 2, mitochondrial: CMPK2.
- 2'-Deoxy-5-hydroxymethylcytidine-5'-diphosphate => 2'-Deoxy-5-hydroxymethylcytidine-5'-triphosphate. 2'-Deoxy-5-hydroxymethylcytidine-5'-diphosphate + ATP <=> 2'-Deoxy-5-hydroxymethylcytidine-5'-triphosphate + ADP (R00139, EC 2.7.4.6). Catalysed by nucleoside-diphosphate kinase: NME6, NME7, 104367287, 116962205, NME3.
- Deoxycytidine => Deoxyuridine. Deoxycytidine + H2O <=> Deoxyuridine + Ammonia (R02485, EC 3.5.4.5). Catalysed by cytidine deaminase: CDA (104359242); cytidine deaminase: CDADC1 (104357315).
- Cytidine => CMP. GTP + Cytidine <=> GDP + CMP (R00517, EC 2.7.1.48). Catalysed by uridine kinase: UCK1, UCK2, UCKL1, 116965195.
- Cytidine => CMP. dATP + Cytidine <=> dADP + CMP (R01548). Catalysed by uridine kinase: UCK1, UCK2, UCKL1, 116965195.
- Cytidine => Uridine. Cytidine + H2O <=> Uridine + Ammonia (R01878, EC 3.5.4.5). Catalysed by cytidine deaminase: CDA; cytidine deaminase: CDADC1.
- Cytidine => CMP. dGTP + Cytidine <=> dGDP + CMP (R02091). Catalysed by uridine kinase: UCK1, UCK2, UCKL1, 116965195.
- Cytidine => CMP. dCTP + Cytidine <=> dCDP + CMP (R02371). Catalysed by uridine kinase: UCK1, UCK2, UCKL1, 116965195.
- Cytidine => CMP. dUTP + Cytidine <=> dUDP + CMP (R02372). Catalysed by uridine kinase: UCK1, UCK2, UCKL1, 116965195.
- CTP => CDP. CTP + H2O <=> CDP + Orthophosphate (R00569, EC 3.6.1.5). Catalysed by apyrase: 104358206, ENTPD1, 104363868, ENTPD3, 116964210.
- P1,P4-Bis(5'-uridyl) tetraphosphate => UTP. P1,P4-Bis(5'-uridyl) tetraphosphate + H2O <=> UTP + UMP (R00969, EC 3.6.1.17). Catalysed by bis(5'-nucleosidyl)-tetraphosphatase: NUDT2 (104367338).
- Pseudouridine => Pseudouridine 5'-phosphate. ATP + Pseudouridine <=> ADP + Pseudouridine 5'-phosphate (R03315, EC 2.7.1.83). Catalysed by pseudouridylate synthase / pseudouridine kinase: 104365792.

## Compounds on the reference map, across all species
UDP; DNA; RNA; CMP; CTP; L-Glutamine; UTP; Urea; beta-Alanine; UMP; Uracil; CDP; 5-Phospho-alpha-D-ribose 1-diphosphate; Carbamoyl phosphate; Thymine; Thymidine; 3-Oxopropanoate; dCMP; Orotate; Uridine; (S)-Dihydroorotate; dTDP; dTMP; dUMP; Cytosine; Malonate; 5,6-Dihydrouracil; N-Carbamoyl-L-aspartate; dCTP; dTTP; dUTP; Cytidine; Deoxyuridine; 2-Deoxy-D-ribose 1-phosphate; dCDP; Barbiturate; Deoxycytidine; 3',5'-Cyclic CMP; 3-Hydroxypropanoate; Orotidine 5'-phosphate; Pseudouridine 5'-phosphate; (R)-3-Amino-2-methylpropanoate; dUDP; 3'-UMP; Carbamate; Pseudouridine; Methylmalonate; 2',3'-Cyclic CMP; 2',3'-Cyclic UMP; 5-Methylcytosine; 3-Ureidopropionate; 5-Hydroxymethyldeoxycytidylate; 5-Methylbarbiturate; 3'-CMP; P1,P4-Bis(5'-uridyl) tetraphosphate; 2'-Deoxy-5-hydroxymethylcytidine-5'-diphosphate; 2'-Deoxy-5-hydroxymethylcytidine-5'-triphosphate; 3-Oxo-3-ureidopropanoate; (Z)-3-Ureidoacrylate peracid; (Z)-3-Peroxyaminoacrylate; Aminoacrylate; Ureidoacrylate; 3-Oxo-3-ureidoisobutyrate; (R)-5,6-Dihydrothymine; (R)-3-Ureidoisobutyrate; 3',5'-Cyclic UMP

The pathway described above: Pyrimidine metabolism - Tyto alba (Barn owl)
KEGG pathway tala00240
Class: Metabolism > Nucleotide metabolism

## Modules complete in this genome
- Pyrimidine degradation, uracil => beta-alanine, thymine => 3-aminoisobutanoate (M00046)
- Pyrimidine ribonucleotide biosynthesis, UMP => UDP/UTP,CDP/CTP (M00052)
- Deoxyribonucleotide biosynthesis, ADP/GDP/CDP/UDP => dATP/dGTP/dCTP/dUTP (M00053)
- Pyrimidine deoxyribonucleotide biosynthesis, UDP => dTTP (M00938)

## Related pathways
- Pentose phosphate pathway; Arginine biosynthesis; Alanine, aspartate and glutamate metabolism; Valine, leucine and isoleucine degradation; beta-Alanine metabolism
